Spermidine biosynthesis in Amycolatopsis methanolica 239

Class: Amine and polyamine biosynthesis. Proteins placed by automatic annotation (unreviewed entries).

Sub-pathway: spermidine from putrescine
Step 1 of 1: spermidine synthase (EC 2.5.1.16). Genes: speE (AMETH_4875, A0A076N4P9)
  S-adenosyl 3-(methylsulfanyl)propylamine + putrescine = S-methyl-5'-thioadenosine + spermidine + H(+) [RHEA:12721]
